Organism: Hoeflea marina. Proteins placed by automatic annotation (unreviewed entries).

Sub-pathway: glutathione from L-cysteine and L-glutamate
Step 2 of 2: glutathione synthase (EC 6.3.2.3). Genes: gshB (DFR52_103314, A0A317PI52)
  gamma-L-glutamyl-L-cysteine + glycine + ATP = glutathione + ADP + phosphate + H(+) [RHEA:13557]

Pathway: glutathione biosynthesis (sulfur metabolism) in Hoeflea marina.
